# Fluorobenzoate degradation - Citrobacter koseri
KEGG pathway cko00364
Organism: Citrobacter koseri (Prokaryotes > Bacteria > Enterobacteria > Citrobacter)
Projected from a reference pathway through KEGG orthologs, so not all of it need apply to this organism.
Class: Metabolism > Xenobiotics biodegradation and metabolism

[Reactions]
5-Fluoromuconolactone => 2-Maleylacetate. 5-Fluoromuconolactone + H2O <=> 2-Maleylacetate + Hydrofluoric acid (R08120, EC 3.1.1.45). Catalysed by carboxymethylenebutenolidase: CKO_00172, CKO_04395.
4-Fluoromuconolactone => 2-Maleylacetate. 4-Fluoromuconolactone + H2O <=> 2-Maleylacetate + Hydrofluoric acid (R08121, EC 3.1.1.45). Catalysed by carboxymethylenebutenolidase: CKO_00172, CKO_04395.
